assimilatory sulfate reduction II

Organism: Cicer arietinum ICC4958
Source: Carietinum_icc4958Cyc enzyme list, placed on PMN pathways by enzyme name (computationally predicted pathway/genome database)

Identifier: SULFMETII-PWY
Synonyms: sulfur metabolism; sulfur assimilation
Pathway class: Assimilatory Sulfate Reduction
Linked pathways: adenosine 5'-phosphosulfate -> sulfate activation for sulfonation; hydrogen sulfide -> L-cysteine biosynthesis I
Evidence in the reference record: computational

Summary (from the reference record of this pathway):
Plants serve as nutritional sulfur sources for animals. In higher plants, sulfur metabolism starts with sulfate which is acquired from soil by plant roots. The uptake of sulfate into roots and subsequent transport to leaves are mediated by sulfate transporter(s). Sulfate must be reduced before it can be incorporated into organic compounds. The reduction of sulfate to sulfide involves several intermediates. First, sulfur is activated to APS (adenosine 5'-phosphosulfate). Next, the activated form, APS, enters either the reductive sulfate assimilation pathway involving APS reductase and sulfite reductase, or the sulfation pathway involving APS kinase. The sulfation pathway is a minor pathway for sulfate assimilation. Its product PAPS is used as a sulfuryl donor in sulfotransferase reactions where a sulfate group is added to an oxygen moiety to form a sulfate ester bond. One example is the biosynthesis of glucosinolates. In the reductive assimilation pathway, sulfide is incorporated into cysteine, and later into methionine (L-methionine biosynthesis II (plants)), which are the two major sulfur-containing organic compounds in plants. Interesting points of the pathway enzymes: OAS thiol-lyase (OAS-TL) and serine acetyltransferase (SAT) can form an enzyme complex and the formation of the complex is thought to play an important role in enzyme regulation. In the complex form, SAT activity is high, whereas OAS-TL activity is low. When the complex dissociates, SAT becomes inactive and OAS-TL is more active. The formation of the complex is regulated by the concentration of OAS (O-acetylserine) and sulfide, where OAS triggers the dissociation of the complex and sulfide counteracts the effect of OAS. When sulfur supply is available, the enzyme complex forms and more OAS accumulate by active SAT. OAS is subsequently converted to cysteine by free, unbound OAS-TL which is in excess supply in the cell. When the plant is under deficient sulfur supply, OAS accumulates as a result. OAS triggers the dissociation of the complex and SAT becomes inactive to ensure no additional OAS is generated. Regulation of the pathway: In addition to the above mentioned enzyme regulation mechanism, sulfate assimilation is developmentally regulated. The highest activities of sulfate assimilation enzymes are found in growing tissues including young leaves and root tips where there is a high demand for cysteine and metionine for protein biosynthesis. The pathway is also regulated by supply of the reductants, glutathione for APS reductase and ferredoxin for sulfite reductase. In photosynthetic leaves, photosynthesis is the ultimate source of electrons. In leaves, the activity of sulfite reductase was shown directly linked to circadian phasing. Gene expression of sulfate assimilation enzymes is also found induced by sulfur deficiency conditions, exposure of plants to heavy metals, and oxidative stress. See more in reviews[PMID 16307301].

Reaction steps:
1. H+ + sulfate + ATP => adenosine 5'-phosphosulfate + diphosphate (EC 2.7.7.4; SULFATE-ADENYLYLTRANS-RXN)
   enzyme: sulfate adenylyltransferase, encoded by Ca_28429, Ca_10358, Ca_04706
2. adenosine 5'-phosphosulfate + 2 glutathione => 2 H+ + sulfite + AMP + glutathione disulfide (EC 1.8.4.9; 1.8.4.9-RXN)
   no enzyme is linked to this step in the database
3. sulfite + 6 reduced ferredoxin [iron-sulfur] cluster + 8 H+ => hydrogen sulfide + 6 oxidized ferredoxin [iron-sulfur] cluster + 3 H2O (EC 1.8.7.1; SULFITE-REDUCTASE-FERREDOXIN-RXN)
   enzyme: octaheme sulfite reductase, encoded by Ca_17228

Genes (4): Ca_28429, Ca_10358, Ca_04706, Ca_17228
